Path2Models BMID000000140464: Glycerophospholipid metabolism
Organism: Plasmodium knowlesi (strain H)
18 reactions and 18 genes.
The model assigns no subsystems; reactions are grouped by the KEGG pathway of their KEGG reaction, so a group may be only a fragment of its pathway. Arrows are two-way because the pipeline did not curate directions.

1. acyl-CoA:sn-glycerol-3-phosphate 1-O-acyltransferase, EC 2.3.1.15
   CoA + 1-acyl-sn-glycerol 3-phosphate <=> acyl-CoA + sn-glycerol 3-phosphate(2-)  (intracellular)
   Genes: PKNH_1418900

2. sn-Glycerol-3-phosphate:NAD+ 2-oxidoreductase, EC 1.1.1.261, 1.1.1.8, 1.1.1.94
   H(+) + NADH(2-) + glycerone phosphate <=> sn-glycerol 3-phosphate(2-) + NAD(+)  (intracellular)
   Genes: PKNH_0912300 or PKNH_1435700

3. sn-Glycerol-3-phosphate:(acceptor) 2-oxidoreductase, EC 1.1.5.3, 1.1.99.5
   H(+) + sn-glycerol 3-phosphate(2-) + FAD <=> H(+) + FADH2 + glycerone phosphate  (intracellular)
   Genes: PKNH_0836300

4. CDP-diacylglycerol:sn-glycerol-3-phosphate 3-phosphatidyltransferase, EC 2.7.8.5
   H(+) + CMP + 3-(3-sn-phosphatidyl)-sn-glycerol 1-phosphate <=> a CDP-diacylglycerol + sn-glycerol 3-phosphate(2-)  (intracellular)
   Genes: PKNH_1314000

5. CDP-diacylglycerol:myo-inositol 3-phosphatidyltransferase, EC 2.7.8.11
   H(+) + CMP + a 1-phosphatidyl-1D-myo-inositol <=> myo-inositol + a CDP-diacylglycerol  (intracellular)
   Genes: PKNH_1416300

6. CTP:phosphatidate cytidyltransferase, EC 2.7.7.41
   H(+) + diphosphate(3-) + a CDP-diacylglycerol <=> H(+) + a 1,2-diacylglycerol-3-phosphate + CTP(3-)  (intracellular)
   Genes: PKNH_1348400

7. 1,2-diacyl-sn-glycerol 3-phosphate phosphohydrolase, EC 3.1.3.4, 3.1.3.81
   1,2-diacyl-sn-glycerol + phosphate <=> a 1,2-diacylglycerol-3-phosphate + H2O  (intracellular)
   Genes: PKNH_0839900 or PKNH_0729100 or PKNH_1209600

8. ATP:1,2-diacylglycerol 3-phosphotransferase, EC 2.7.1.107
   H(+) + a 1,2-diacylglycerol-3-phosphate + ADP <=> ATP + 1,2-diacyl-sn-glycerol  (intracellular)
   Genes: PKNH_0729100 or PKNH_1209600 or PKNH_0839900

9. CDPethanolamine:1,2-diacylglycerol ethanolaminephosphotransferase, EC 2.7.8.1
   H(+) + CMP + sn-glycero-3-phosphoethanolamine zwitterion <=> CDP-ethanolamine(1-) + 1,2-diacyl-sn-glycerol  (intracellular)
   Genes: PKNH_1121500

10. CTP:1,2-diacyl-sn-glycerol 3-phosphotransferase, EC 2.7.1.174
   H(+) + a 1,2-diacylglycerol-3-phosphate + CDP <=> 1,2-diacyl-sn-glycerol + CTP(3-)  (intracellular)
   Genes: PKNH_0729100 or PKNH_0839900 or PKNH_1209600

11. CTP:choline-phosphate cytidylyltransferase, EC 2.7.7.15
   H(+) + choline phosphate + CTP(3-) <=> H(+) + diphosphate(3-) + CDP-choline(1-)  (intracellular)
   Genes: PKNH_1417300

12. CTP:ethanolamine-phosphate cytidylyltransferase, EC 2.7.7.14
   H(+) + diphosphate(3-) + CDP-ethanolamine(1-) <=> H(+) + phosphoethanolamine + CTP(3-)  (intracellular)
   Genes: PKNH_1253200

13. ATP:ethanolamine O-phosphotransferase, EC 2.7.1.82
   H(+) + phosphoethanolamine + ADP <=> ethanolamine + ATP  (intracellular)
   Genes: PKNH_0922400

14. L-1-phosphatidylethanolamine:L-serine phosphatidyltransferase, EC 2.7.8.29
   ethanolamine + 3-sn-phosphatidyl-L-serine <=> sn-glycero-3-phosphoethanolamine zwitterion + L-serine  (intracellular)
   Genes: PKNH_1104500 or PKNH_0726300

15. Phsophatidyl-L-serine carboxy-lyase, EC 4.1.1.65
   H(+) + 3-sn-phosphatidyl-L-serine <=> CO(2) + sn-glycero-3-phosphoethanolamine zwitterion  (intracellular)
   Genes: PKNH_0726300 or PKNH_1104500

16. ATP:choline phosphotransferase, EC 2.7.1.32
   H(+) + choline phosphate + ADP <=> ATP + choline  (intracellular)
   Genes: PKNH_1356300

17. Phosphocholine phosphohydrolase, EC 2.7.7.15, 3.1.3.75
   H2O + choline phosphate <=> phosphate + choline  (intracellular)
   Genes: PKNH_1356300

18. Phosphatidylcholine:sterol O-acyltransferase, EC 2.3.1.43
   steryl ester + 1-acylglycerophosphocholine <=> a 1,2-diacyl-sn-glycero-3-phosphocholine + Sterol  (intracellular)
   Genes: PKNH_1120200

Genes: PKNH_0839900, PKNH_0729100, PKNH_1209600, PKNH_1418900, PKNH_1416300, PKNH_1104500, PKNH_0726300, PKNH_1417300, PKNH_1356300, PKNH_1253200, PKNH_0922400, PKNH_0912300, PKNH_1435700, PKNH_0836300, PKNH_1120200, PKNH_1121500, PKNH_1348400, PKNH_1314000